EMBL GEMs Campylobacter hepaticus HV10: Transport, Outer Membrane
Organism: Campylobacter hepaticus HV10
6 reactions and 1 gene.
The model file names no subsystems; reactions are grouped by the subsystem or pathway that their identifiers have in BiGG, VMH, KEGG or MetaCyc, so a group may be only a fragment of its pathway.

1. 3OXOADPt LPAREN ex RPAREN (3OXOADPt_ex)
   3-Oxoadipate [extracellular space] <=> 3-Oxoadipate [periplasm]

2. 4-Hydroxybenzoate transport (extracellular) (4HBZtex)
   4-Hydroxybenzoate [extracellular space] <=> 4-Hydroxybenzoate [periplasm]
   Genes: cadF [WP_066779495_1]

3. Guanine transport via diffusion (extracellular to periplasm) (GUAtex)
   Guanine [extracellular space] <=> Guanine [periplasm]
   Genes: cadF [WP_066779495_1]

4. KDO(2)-lipid IV A transport via vector (periplasm to extracellular) (K2L4Atex)
   KDO(2)-lipid IV(A) [periplasm] => KDO(2)-lipid IV(A) [extracellular space]

5. Protoheme transport irreversible out via diffusion (periplasm to extracellular) (PHEMEtiex)
   Protoheme [periplasm] => Protoheme [extracellular space]

6. Toluene  outer membrane porin transport (TOLtex)
   Toluene [extracellular space] <=> Toluene [periplasm]
   Genes: cadF [WP_066779495_1]